Clusters of the STRING functional association network
Organism: Streptoalloteichus hindustanus

Mixed, incl. ANTAR domain, and Saccharopine dehydrogenase NADP binding domain: SHE96985.1 (Response regulator receiver and ANTAR domain protein); SHF67839.1 (Saccharopine dehydrogenase, NADP-dependent); SHF67869.1 (Hypothetical protein); SHF67896.1 (Transcriptional regulator, PaaX family); SHF67920.1 (Amino acid/amide ABC transporter substrate-binding protein, HAAT famil); SHG76498.1 (DUF218 domain-containing protein)
Mixed, incl. mRNA catabolic process, and Immunity protein Imm1: SHG76310.1 (HD domain-containing protein); SHG76347.1 (Hypothetical protein); SHG76387.1 (Transcriptional regulator, PadR family); SHG76421.1 (Hypothetical protein); SHG76460.1 (Immunity protein Imm1)
Transcription regulator HTH, LysR, and Beta-lactamase enzyme family: SHE40454.1 (DNA-binding transcriptional regulator, LysR family); SHF27676.1 (ModE molybdate transport repressor domain-containing protein); SHF54502.1 (Beta-lactamase class A); SHF54529.1 (DNA-binding transcriptional regulator, LysR family); SHF54555.1 (Beta-lactamase class A); SHF65618.1 (DNA-binding transcriptional regulator, LysR family); SHF65818.1 (DNA-binding transcriptional regulator, LysR family); SHF54585.1 (Beta-lactamase class A); SHF54648.1 (Pimeloyl-ACP methyl ester carboxylesterase); SHF66495.1 (DNA-binding transcriptional regulator, LysR family); SHF55042.1 (DNA-binding transcriptional regulator, LysR family); SHF70833.1 (DNA-binding transcriptional regulator, LysR family); SHF86602.1 (DoxX-like family protein); SHF86634.1 (DNA-binding transcriptional regulator, LysR family); SHF86664.1 (Hypothetical protein); SHF89311.1 (DNA-binding transcriptional regulator, LysR family); SHF91124.1 (DNA-binding transcriptional regulator, LysR family); SHF91152.1 (MFS-type transporter involved in bile tolerance, Atg22 family); SHF92404.1 (DNA-binding transcriptional regulator, LysR family); SHF93049.1 (DNA-binding transcriptional regulator, LysR family); SHF93074.1 (Hypothetical protein); SHG05273.1 (Conserved hypothetical integral membrane protein); SHG05298.1 (DNA-binding transcriptional regulator, LysR family); SHG05369.1 (Predicted N-acetyltransferase YhbS); SHG05396.1 (Uncharacterized conserved protein, DUF849 family); SHG05690.1 (DNA-binding transcriptional regulator, LysR family); SHG07407.1 (Regulatory helix-turn-helix protein, lysR family); SHG14384.1 (Hypothetical protein); SHG24021.1 (DNA-binding transcriptional regulator, LysR family); SHG24199.1 (DNA-binding transcriptional regulator, LysR family); SHG21907.1 (Transcriptional regulator, LysR family); SHG34719.1 (DNA-binding transcriptional regulator, LysR family); SHG38522.1 (DNA-binding transcriptional regulator, LysR family); SHG38555.1 (DNA-binding transcriptional regulator, LysR family); SHG79904.1 (Putative thioredoxin); SHG79935.1 (Rhodanese-related sulfurtransferase); SHG79964.1 (DNA-binding transcriptional regulator, LysR family); SHG79992.1 (cyclo(L-tyrosyl-L-tyrosyl) synthase); SHG80024.1 (Cytosine permease); SHG80056.1 (DNA-binding transcriptional regulator, LysR family); SHG86462.1 (DNA-binding transcriptional regulator, LysR family); SHG86941.1 (DNA-binding transcriptional regulator, LysR family); SHG86960.1 (Manganese transport protein); SHG86999.1 (Hypothetical protein); SHG87015.1 (protein-L-isoaspartate(D-aspartate) O-methyltransferase); SHG91366.1 (DNA-binding transcriptional regulator, LysR family); SHG96559.1 (Transcriptional regulator, LysR family); SHG96708.1 (DNA-binding transcriptional regulator, LysR family); SHH00018.1 (Hypothetical protein); SHH00047.1 (Hypothetical protein); SHH00081.1 (LysR family transcriptional regulator, hydrogen peroxide-inducible gen); SHH00117.1 (Peroxiredoxin (alkyl hydroperoxide reductase subunit C)); ahpD (Alkyl hydroperoxide reductase subunit D); SHH00183.1 (Hypothetical protein); SHH00216.1 (Hypothetical protein); SHH01623.1 (DNA-binding transcriptional regulator, LysR family)
Transcription regulator HTH, LysR, and Beta-lactamase enzyme family: SHE40454.1 (DNA-binding transcriptional regulator, LysR family); SHF27676.1 (ModE molybdate transport repressor domain-containing protein); SHF54502.1 (Beta-lactamase class A); SHF54529.1 (DNA-binding transcriptional regulator, LysR family); SHF54555.1 (Beta-lactamase class A); SHF65618.1 (DNA-binding transcriptional regulator, LysR family); SHF65818.1 (DNA-binding transcriptional regulator, LysR family); SHF54585.1 (Beta-lactamase class A); SHF54648.1 (Pimeloyl-ACP methyl ester carboxylesterase); SHF66495.1 (DNA-binding transcriptional regulator, LysR family); SHF55042.1 (DNA-binding transcriptional regulator, LysR family); SHF70833.1 (DNA-binding transcriptional regulator, LysR family); SHF86602.1 (DoxX-like family protein); SHF86634.1 (DNA-binding transcriptional regulator, LysR family); SHF86664.1 (Hypothetical protein); SHF89311.1 (DNA-binding transcriptional regulator, LysR family); SHF91124.1 (DNA-binding transcriptional regulator, LysR family); SHF91152.1 (MFS-type transporter involved in bile tolerance, Atg22 family); SHF92404.1 (DNA-binding transcriptional regulator, LysR family); SHF93049.1 (DNA-binding transcriptional regulator, LysR family); SHF93074.1 (Hypothetical protein); SHG05273.1 (Conserved hypothetical integral membrane protein); SHG05298.1 (DNA-binding transcriptional regulator, LysR family); SHG05369.1 (Predicted N-acetyltransferase YhbS); SHG05396.1 (Uncharacterized conserved protein, DUF849 family); SHG05690.1 (DNA-binding transcriptional regulator, LysR family); SHG07407.1 (Regulatory helix-turn-helix protein, lysR family); SHG14384.1 (Hypothetical protein); SHG24021.1 (DNA-binding transcriptional regulator, LysR family); SHG24199.1 (DNA-binding transcriptional regulator, LysR family); SHG21907.1 (Transcriptional regulator, LysR family); SHG34719.1 (DNA-binding transcriptional regulator, LysR family); SHG38522.1 (DNA-binding transcriptional regulator, LysR family); SHG38555.1 (DNA-binding transcriptional regulator, LysR family); SHG79904.1 (Putative thioredoxin); SHG79935.1 (Rhodanese-related sulfurtransferase); SHG79964.1 (DNA-binding transcriptional regulator, LysR family); SHG79992.1 (cyclo(L-tyrosyl-L-tyrosyl) synthase); SHG80024.1 (Cytosine permease); SHG80056.1 (DNA-binding transcriptional regulator, LysR family); SHG86462.1 (DNA-binding transcriptional regulator, LysR family); SHG86941.1 (DNA-binding transcriptional regulator, LysR family); SHG86960.1 (Manganese transport protein); SHG86999.1 (Hypothetical protein); SHG87015.1 (protein-L-isoaspartate(D-aspartate) O-methyltransferase); SHG91366.1 (DNA-binding transcriptional regulator, LysR family); SHG96559.1 (Transcriptional regulator, LysR family); SHG96708.1 (DNA-binding transcriptional regulator, LysR family); SHH01623.1 (DNA-binding transcriptional regulator, LysR family)
LysR substrate binding domain, and NRAMP family: SHE40454.1 (DNA-binding transcriptional regulator, LysR family); SHF27676.1 (ModE molybdate transport repressor domain-containing protein); SHF65618.1 (DNA-binding transcriptional regulator, LysR family); SHF65818.1 (DNA-binding transcriptional regulator, LysR family); SHF66495.1 (DNA-binding transcriptional regulator, LysR family); SHF55042.1 (DNA-binding transcriptional regulator, LysR family); SHF70833.1 (DNA-binding transcriptional regulator, LysR family); SHF86602.1 (DoxX-like family protein); SHF86634.1 (DNA-binding transcriptional regulator, LysR family); SHF86664.1 (Hypothetical protein); SHF89311.1 (DNA-binding transcriptional regulator, LysR family); SHF91124.1 (DNA-binding transcriptional regulator, LysR family); SHF91152.1 (MFS-type transporter involved in bile tolerance, Atg22 family); SHF92404.1 (DNA-binding transcriptional regulator, LysR family); SHF93049.1 (DNA-binding transcriptional regulator, LysR family); SHF93074.1 (Hypothetical protein); SHG05690.1 (DNA-binding transcriptional regulator, LysR family); SHG07407.1 (Regulatory helix-turn-helix protein, lysR family); SHG24021.1 (DNA-binding transcriptional regulator, LysR family); SHG24199.1 (DNA-binding transcriptional regulator, LysR family); SHG21907.1 (Transcriptional regulator, LysR family); SHG34719.1 (DNA-binding transcriptional regulator, LysR family); SHG38522.1 (DNA-binding transcriptional regulator, LysR family); SHG38555.1 (DNA-binding transcriptional regulator, LysR family); SHG79904.1 (Putative thioredoxin); SHG79935.1 (Rhodanese-related sulfurtransferase); SHG79964.1 (DNA-binding transcriptional regulator, LysR family); SHG79992.1 (cyclo(L-tyrosyl-L-tyrosyl) synthase); SHG80024.1 (Cytosine permease); SHG80056.1 (DNA-binding transcriptional regulator, LysR family); SHG86462.1 (DNA-binding transcriptional regulator, LysR family); SHG86941.1 (DNA-binding transcriptional regulator, LysR family); SHG86960.1 (Manganese transport protein); SHG86999.1 (Hypothetical protein); SHG87015.1 (protein-L-isoaspartate(D-aspartate) O-methyltransferase); SHG91366.1 (DNA-binding transcriptional regulator, LysR family); SHG96559.1 (Transcriptional regulator, LysR family); SHG96708.1 (DNA-binding transcriptional regulator, LysR family); SHH01623.1 (DNA-binding transcriptional regulator, LysR family)
LysR substrate binding domain, and Cytosine transport: SHE40454.1 (DNA-binding transcriptional regulator, LysR family); SHF27676.1 (ModE molybdate transport repressor domain-containing protein); SHF65618.1 (DNA-binding transcriptional regulator, LysR family); SHF65818.1 (DNA-binding transcriptional regulator, LysR family); SHF66495.1 (DNA-binding transcriptional regulator, LysR family); SHF55042.1 (DNA-binding transcriptional regulator, LysR family); SHF70833.1 (DNA-binding transcriptional regulator, LysR family); SHF89311.1 (DNA-binding transcriptional regulator, LysR family); SHF91124.1 (DNA-binding transcriptional regulator, LysR family); SHF91152.1 (MFS-type transporter involved in bile tolerance, Atg22 family); SHF92404.1 (DNA-binding transcriptional regulator, LysR family); SHF93049.1 (DNA-binding transcriptional regulator, LysR family); SHF93074.1 (Hypothetical protein); SHG05690.1 (DNA-binding transcriptional regulator, LysR family); SHG07407.1 (Regulatory helix-turn-helix protein, lysR family); SHG24021.1 (DNA-binding transcriptional regulator, LysR family); SHG24199.1 (DNA-binding transcriptional regulator, LysR family); SHG21907.1 (Transcriptional regulator, LysR family); SHG34719.1 (DNA-binding transcriptional regulator, LysR family); SHG38522.1 (DNA-binding transcriptional regulator, LysR family); SHG38555.1 (DNA-binding transcriptional regulator, LysR family); SHG79904.1 (Putative thioredoxin); SHG79935.1 (Rhodanese-related sulfurtransferase); SHG79964.1 (DNA-binding transcriptional regulator, LysR family); SHG79992.1 (cyclo(L-tyrosyl-L-tyrosyl) synthase); SHG80024.1 (Cytosine permease); SHG80056.1 (DNA-binding transcriptional regulator, LysR family); SHG86462.1 (DNA-binding transcriptional regulator, LysR family); SHG91366.1 (DNA-binding transcriptional regulator, LysR family); SHG96559.1 (Transcriptional regulator, LysR family); SHG96708.1 (DNA-binding transcriptional regulator, LysR family); SHH01623.1 (DNA-binding transcriptional regulator, LysR family)
LysR substrate binding domain: SHE40454.1 (DNA-binding transcriptional regulator, LysR family); SHF27676.1 (ModE molybdate transport repressor domain-containing protein); SHF65618.1 (DNA-binding transcriptional regulator, LysR family); SHF65818.1 (DNA-binding transcriptional regulator, LysR family); SHF66495.1 (DNA-binding transcriptional regulator, LysR family); SHF55042.1 (DNA-binding transcriptional regulator, LysR family); SHF70833.1 (DNA-binding transcriptional regulator, LysR family); SHF89311.1 (DNA-binding transcriptional regulator, LysR family); SHF92404.1 (DNA-binding transcriptional regulator, LysR family); SHG05690.1 (DNA-binding transcriptional regulator, LysR family); SHG07407.1 (Regulatory helix-turn-helix protein, lysR family); SHG24021.1 (DNA-binding transcriptional regulator, LysR family); SHG24199.1 (DNA-binding transcriptional regulator, LysR family); SHG21907.1 (Transcriptional regulator, LysR family); SHG34719.1 (DNA-binding transcriptional regulator, LysR family); SHG38522.1 (DNA-binding transcriptional regulator, LysR family); SHG38555.1 (DNA-binding transcriptional regulator, LysR family); SHG79964.1 (DNA-binding transcriptional regulator, LysR family); SHG86462.1 (DNA-binding transcriptional regulator, LysR family); SHG91366.1 (DNA-binding transcriptional regulator, LysR family); SHG96559.1 (Transcriptional regulator, LysR family); SHG96708.1 (DNA-binding transcriptional regulator, LysR family); SHH01623.1 (DNA-binding transcriptional regulator, LysR family)
Transcription regulator HTH, LysR: SHF65618.1 (DNA-binding transcriptional regulator, LysR family); SHF65818.1 (DNA-binding transcriptional regulator, LysR family); SHF70833.1 (DNA-binding transcriptional regulator, LysR family); SHF92404.1 (DNA-binding transcriptional regulator, LysR family); SHG05690.1 (DNA-binding transcriptional regulator, LysR family); SHG07407.1 (Regulatory helix-turn-helix protein, lysR family); SHG24021.1 (DNA-binding transcriptional regulator, LysR family); SHG24199.1 (DNA-binding transcriptional regulator, LysR family); SHG21907.1 (Transcriptional regulator, LysR family); SHG38555.1 (DNA-binding transcriptional regulator, LysR family); SHG79964.1 (DNA-binding transcriptional regulator, LysR family); SHG86462.1 (DNA-binding transcriptional regulator, LysR family); SHG91366.1 (DNA-binding transcriptional regulator, LysR family)
Transcription regulator HTH, LysR: SHF65618.1 (DNA-binding transcriptional regulator, LysR family); SHF70833.1 (DNA-binding transcriptional regulator, LysR family); SHG07407.1 (Regulatory helix-turn-helix protein, lysR family); SHG79964.1 (DNA-binding transcriptional regulator, LysR family); SHG86462.1 (DNA-binding transcriptional regulator, LysR family); SHG91366.1 (DNA-binding transcriptional regulator, LysR family)
Base excision repair, and DNA ligase (ATP) activity: SHE61528.1 (Endonuclease IV); SHE66015.1 (formamidopyrimidine-DNA glycosylase); SHE67925.1 (Hypothetical protein); SHE70969.1 (DNA topoisomerase IB); nth (DNA-(apurinic or apyrimidinic site) lyase); SHE75159.1 (A/G-specific DNA-adenine glycosylase); coaE (dephospho-CoA kinase); SHF03188.1 (NAD(P)-dependent dehydrogenase, short-chain alcohol dehydrogenase fami); SHF14120.1 (5'-3' exonuclease); SHF14857.1 (Exonuclease III); SHE93085.1 (DNA polymerase (family 10)); SHF34370.1 (Endonuclease-8); SHF37294.1 (Uncharacterized HhH-GPD family protein); SHF39490.1 (ATP dependent helicase, Lhr family); SHF44880.1 (Endonuclease-8); SHF67309.1 (Bifunctional non-homologous end joining protein LigD); SHF67338.1 (Bifunctional non-homologous end joining protein LigD); ku (DNA end-binding protein Ku); SHF67447.1 (DNA polymerase-1); ligA (DNA ligase (NAD+)); SHG06804.1 (NAD(P)-dependent dehydrogenase, short-chain alcohol dehydrogenase fami); ung (Uracil-DNA glycosylase); mutM (DNA-(apurinic or apyrimidinic site) lyase); rnhB (RNase HII); SHG10760.1 (Uncharacterized conserved protein YecE, DUF72 family); SHG11248.1 (DNA ligase D); SHG11392.1 (ATP-dependent DNA ligase); lig (DNA ligase-1); SHG32809.1 (methylated-DNA-[protein]-cysteine S-methyltransferase); SHG32834.1 (DNA-3-methyladenine glycosylase II); SHG47172.1 (3-methyladenine DNA glycosylase/8-oxoguanine DNA glycosylase); SHG50622.1 (Exodeoxyribonuclease-3); SHG74130.1 (Hypothetical protein); SHG75884.1 (Helix-turn-helix domain-containing protein)
Base excision repair, and DNA ligase (ATP) activity: SHE61528.1 (Endonuclease IV); SHE67925.1 (Hypothetical protein); SHE70969.1 (DNA topoisomerase IB); nth (DNA-(apurinic or apyrimidinic site) lyase); SHE75159.1 (A/G-specific DNA-adenine glycosylase); SHF03188.1 (NAD(P)-dependent dehydrogenase, short-chain alcohol dehydrogenase fami); SHF14120.1 (5'-3' exonuclease); SHF14857.1 (Exonuclease III); SHE93085.1 (DNA polymerase (family 10)); SHF37294.1 (Uncharacterized HhH-GPD family protein); SHF67309.1 (Bifunctional non-homologous end joining protein LigD); SHF67338.1 (Bifunctional non-homologous end joining protein LigD); ku (DNA end-binding protein Ku); ligA (DNA ligase (NAD+)); SHG06804.1 (NAD(P)-dependent dehydrogenase, short-chain alcohol dehydrogenase fami); ung (Uracil-DNA glycosylase); SHG10760.1 (Uncharacterized conserved protein YecE, DUF72 family); SHG11248.1 (DNA ligase D); SHG11392.1 (ATP-dependent DNA ligase); lig (DNA ligase-1); SHG32809.1 (methylated-DNA-[protein]-cysteine S-methyltransferase); SHG32834.1 (DNA-3-methyladenine glycosylase II); SHG47172.1 (3-methyladenine DNA glycosylase/8-oxoguanine DNA glycosylase); SHG50622.1 (Exodeoxyribonuclease-3); SHG74130.1 (Hypothetical protein); SHG75884.1 (Helix-turn-helix domain-containing protein)
LysR substrate binding domain: SHE40454.1 (DNA-binding transcriptional regulator, LysR family); SHF89311.1 (DNA-binding transcriptional regulator, LysR family); SHG34719.1 (DNA-binding transcriptional regulator, LysR family); SHG38522.1 (DNA-binding transcriptional regulator, LysR family); SHG96559.1 (Transcriptional regulator, LysR family); SHG96708.1 (DNA-binding transcriptional regulator, LysR family)
DNA glycosylase, and Exodeoxyribonuclease III activity: SHE61528.1 (Endonuclease IV); SHE67925.1 (Hypothetical protein); nth (DNA-(apurinic or apyrimidinic site) lyase); SHE75159.1 (A/G-specific DNA-adenine glycosylase); SHF14857.1 (Exonuclease III); SHF37294.1 (Uncharacterized HhH-GPD family protein); SHG06804.1 (NAD(P)-dependent dehydrogenase, short-chain alcohol dehydrogenase fami); ung (Uracil-DNA glycosylase); SHG47172.1 (3-methyladenine DNA glycosylase/8-oxoguanine DNA glycosylase); SHG50622.1 (Exodeoxyribonuclease-3); SHG74130.1 (Hypothetical protein)
Mixed, incl. Cytosine transport, and Thioredoxin: SHG79904.1 (Putative thioredoxin); SHG79935.1 (Rhodanese-related sulfurtransferase); SHG79992.1 (cyclo(L-tyrosyl-L-tyrosyl) synthase); SHG80024.1 (Cytosine permease); SHG80056.1 (DNA-binding transcriptional regulator, LysR family)
DNA glycosylase, and Exodeoxyribonuclease III activity: SHE61528.1 (Endonuclease IV); nth (DNA-(apurinic or apyrimidinic site) lyase); SHF37294.1 (Uncharacterized HhH-GPD family protein); SHG47172.1 (3-methyladenine DNA glycosylase/8-oxoguanine DNA glycosylase); SHG50622.1 (Exodeoxyribonuclease-3); SHG74130.1 (Hypothetical protein)
Beta-lactamase enzyme family, and Alpha/beta hydrolase family: SHF54502.1 (Beta-lactamase class A); SHF54529.1 (DNA-binding transcriptional regulator, LysR family); SHF54555.1 (Beta-lactamase class A); SHF54585.1 (Beta-lactamase class A); SHF54648.1 (Pimeloyl-ACP methyl ester carboxylesterase)
Peroxiredoxin activity, and LysR substrate binding domain: SHH00081.1 (LysR family transcriptional regulator, hydrogen peroxide-inducible gen); SHH00117.1 (Peroxiredoxin (alkyl hydroperoxide reductase subunit C)); ahpD (Alkyl hydroperoxide reductase subunit D); SHH00183.1 (Hypothetical protein); SHH00216.1 (Hypothetical protein)
Mostly uncharacterized, incl. YD repeat, and Carotenoid metabolic process: SHF66245.1 (Enamine deaminase RidA, house cleaning of reactive enamine intermediat); SHF66274.1 (Hypothetical protein); SHF66303.1 (Hypothetical protein); SHG27490.1 (Glyoxylase, beta-lactamase superfamily II); SHG27509.1 (DNA-binding transcriptional regulator, LysR family); SHG22221.1 (Methyltransferase domain-containing protein); SHG75505.1 (Hypothetical protein); SHG75537.1 (Uncharacterized conserved protein, DUF1330 family); SHG75574.1 (Major Facilitator Superfamily protein); SHG75610.1 (DNA-binding transcriptional regulator, MarR family); SHG82625.1 (Hypothetical protein); SHG82664.1 (DNA-binding transcriptional regulator, Lrp family); SHG80796.1 (Phytoene dehydrogenase-related protein); SHG80824.1 (Cupin domain-containing protein); SHG80849.1 (DNA-binding transcriptional regulator, LysR family); SHG80878.1 (Hypothetical protein); SHG80911.1 (RHS repeat-associated core domain-containing protein); SHG80937.1 (Hypothetical protein)
Mostly uncharacterized, incl. Domain of unknown function DUF1330, and YjgF/YER057c/UK114 family: SHF66245.1 (Enamine deaminase RidA, house cleaning of reactive enamine intermediat); SHF66274.1 (Hypothetical protein); SHF66303.1 (Hypothetical protein); SHG27490.1 (Glyoxylase, beta-lactamase superfamily II); SHG27509.1 (DNA-binding transcriptional regulator, LysR family); SHG22221.1 (Methyltransferase domain-containing protein); SHG75505.1 (Hypothetical protein); SHG75537.1 (Uncharacterized conserved protein, DUF1330 family); SHG75574.1 (Major Facilitator Superfamily protein); SHG75610.1 (DNA-binding transcriptional regulator, MarR family); SHG82625.1 (Hypothetical protein); SHG82664.1 (DNA-binding transcriptional regulator, Lrp family)
Mixed, incl. Domain of unknown function DUF1330, and Ketone catabolic process: SHG27490.1 (Glyoxylase, beta-lactamase superfamily II); SHG27509.1 (DNA-binding transcriptional regulator, LysR family); SHG75505.1 (Hypothetical protein); SHG75537.1 (Uncharacterized conserved protein, DUF1330 family); SHG75574.1 (Major Facilitator Superfamily protein); SHG75610.1 (DNA-binding transcriptional regulator, MarR family)
Mixed, incl. YD repeat, and Carotenoid metabolic process: SHG80796.1 (Phytoene dehydrogenase-related protein); SHG80824.1 (Cupin domain-containing protein); SHG80849.1 (DNA-binding transcriptional regulator, LysR family); SHG80878.1 (Hypothetical protein); SHG80911.1 (RHS repeat-associated core domain-containing protein); SHG80937.1 (Hypothetical protein)
Mostly uncharacterized, incl. EamA domain, and Transposase activity: SHE46009.1 (Hypothetical protein); SHE46074.1 (Chloramphenicol-sensitive protein RarD); SHE66371.1 (Beta-lactamase class A); SHE93478.1 (Beta-lactamase class A); SHF00813.1 (Transposase); SHF11268.1 (PPOX class probable F420-dependent enzyme); SHF11390.1 (Hypothetical protein); SHF14511.1 (Acetyltransferase (GNAT) family protein); SHF16210.1 (Hypothetical protein); SHF16235.1 (Hemerythrin HHE cation binding domain-containing protein); SHF35524.1 (Sugar phosphate permease); SHF37040.1 (Inner membrane transporter RhtA); SHF26335.1 (Hypothetical protein); SHF43199.1 (D-alanyl-D-alanine carboxypeptidase); SHF28304.1 (Hypothetical protein); SHF28343.1 (Protein of unknown function); SHF28388.1 (Deazaflavin-dependent oxidoreductase, nitroreductase family); SHF46237.1 (Acetyltransferase (GNAT) family protein); SHF57949.1 (Putative transposase of IS4/5 family); SHF59549.1 (Uncharacterized protein YjaZ); SHF59580.1 (Peptidase family S58); SHF59622.1 (Peptidase family S58); SHF59634.1 (Uncharacterized conserved protein, DUF427 family); SHF59656.1 (Protein of unknown function); SHF59691.1 (Hypothetical protein); SHF59727.1 (Pimeloyl-ACP methyl ester carboxylesterase); SHF63563.1 (Cupin domain protein); SHF63586.1 (Transposase); SHF64883.1 (Inner membrane transporter RhtA); SHF64910.1 (DNA-binding transcriptional regulator, LysR family); SHF65646.1 (Nitrate/nitrite transporter NarK); SHF66133.1 (Transcriptional regulator, TetR family); SHF67133.1 (Uncharacterized conserved protein YndB, AHSA1/START domain); SHF69308.1 (Hypothetical protein); SHF87293.1 (Methyltransferase domain-containing protein); SHF87321.1 (Hypothetical protein); SHF79902.1 (Protein of unknown function); SHF79929.1 (Nucleotidyltransferase domain-containing protein); SHF79965.1 (NADPH2:quinone reductase); SHF91651.1 (Threonine/homoserine efflux transporter RhtA); SHF92236.1 (Transcriptional regulator, AraC family); SHF93409.1 (23S rRNA G2445 N2-methylase RlmL); SHG38292.1 (Restriction endonuclease); SHG38322.1 (Uncharacterized conserved protein YbbK, DUF523 family); SHG38381.1 (Predicted arabinose efflux permease, MFS family); SHG38408.1 (EspG family protein); SHG38438.1 (Hypothetical protein); SHG38468.1 (Protein of unknown function); aprI (Ribosomal protein L3 glutamine methyltransferase); aprH (Spore coat polysaccharide biosynthesis protein SpsG, predicted glycosy); SHG62500.1 (Uncharacterized conserved protein YndB, AHSA1/START domain); SHG69834.1 (Predicted ester cyclase); SHG74799.1 (Hypothetical protein); SHG92686.1 (Lipoprotein LprG)
